AGORA2 Selenomonas flueggei ATCC 43531: Purine synthesis
Organism: Selenomonas flueggei ATCC 43531
11 reactions and 10 genes.

reaction | equation | compartment | EC | gene rule | PMID
adenylsuccinate lyase | N6-(1,2-Dicarboxyethyl)-AMP <-> AMP + Fumarate | cytosol | 4.3.2.2 | HMPREF0908_RS05750 | -
adenylosuccinate lyase | (S)-2-[5-Amino-1-(5-phospho-D-ribosyl)imidazole-4-carboxamido]succinate <-> 5-Amino-1-(5-Phospho-D-ribosyl)imidazole-4-carboxamide + Fumarate | cytosol | 4.3.2.2 | HMPREF0908_RS05750 | -
Phosphoribosylaminoimidazolecarboxamide Formyltransferase | 10-Formyltetrahydrofolate + 5-Amino-1-(5-Phospho-D-ribosyl)imidazole-4-carboxamide <-> 5-Formamido-1-(5-phospho-D-ribosyl)imidazole-4-carboxamide + 5,6,7,8-Tetrahydrofolate | cytosol | 2.1.2.3 | (HMPREF0908_RS06605 or HMPREF0908_RS09630) and (HMPREF0908_RS09630 or HMPREF0908_RS06605) | -
IMP Cyclohydrolase | H2O + IMP <-> 5-Formamido-1-(5-phospho-D-ribosyl)imidazole-4-carboxamide | cytosol | 2.1.2.3, 3.5.4.10 | (HMPREF0908_RS09630 or HMPREF0908_RS06605) and (HMPREF0908_RS06605 or HMPREF0908_RS09630) | -
Glutamine Phosphoribosyldiphosphate Amidotransferase | L-glutamine + H2O + 5-Phospho-alpha-D-ribose 1-diphosphate -> L-glutamate + Diphosphate + 5-Phospho-beta-D-ribosylamine | cytosol | 2.4.2.14 | HMPREF0908_RS09645 | -
phosphoribosylglycinamide synthetase | ATP + Glycine + 5-Phospho-beta-D-ribosylamine -> ADP + N1-(5-Phospho-D-ribosyl)glycinamide + H+ + phosphate | cytosol | 6.3.4.13 | HMPREF0908_RS09625 | -
phosphoribosylglycinamide formyltransferase, irreversible | 10-Formyltetrahydrofolate + N1-(5-Phospho-D-ribosyl)glycinamide -> N2-Formyl-N1-(5-phospho-D-ribosyl)glycinamide + H+ + 5,6,7,8-Tetrahydrofolate | cytosol | 2.1.2.2 | HMPREF0908_RS09635 | -
Phosphoribosylformylglycinamidine Synthase | ATP + N2-Formyl-N1-(5-phospho-D-ribosyl)glycinamide + L-glutamine + H2O -> ADP + 2-(Formamido)-N1-(5-phospho-D-ribosyl)acetamidine + L-glutamate + H+ + phosphate | cytosol | 6.3.5.3 | HMPREF0908_RS03090 and unknown gene and HMPREF0908_RS03090 | -
phosphoribosylaminoimidazole synthase | ATP + 2-(Formamido)-N1-(5-phospho-D-ribosyl)acetamidine -> ADP + 5-amino-1-(5-phospho-D-ribosyl)imidazole + 2 H+ + phosphate | cytosol | 6.3.3.1 | HMPREF0908_RS09640 | -
Phosphoribosylaminoimidazole carboxylase | 5-amino-1-(5-phospho-D-ribosyl)imidazole + ATP + Bicarbonate -> 5-amino-1-(5-phospho-D-ribosyl)imidazole-4-carboxylate + ADP + H+ + phosphate | cytosol | 4.1.1.21 | HMPREF0908_RS09655 and unknown gene | -
phosphoribosylaminoimidazolesuccinocarboxamide synthase | 5-amino-1-(5-phospho-D-ribosyl)imidazole-4-carboxylate + L-aspartate + ATP -> (S)-2-[5-Amino-1-(5-phospho-D-ribosyl)imidazole-4-carboxamido]succinate + ADP + H+ + phosphate | cytosol | 6.3.2.6 | HMPREF0908_RS09650 | -